Gluconeogenesis in Maribacter ulvicola

Class: Carbohydrate biosynthesis. Proteins placed by automatic annotation (unreviewed entries).

Member: glucose-6-phosphate isomerase (EC 5.3.1.9). Genes: pgi (SAMN05421797_101208, A0A1N6NZZ1)
  alpha-D-glucose 6-phosphate = beta-D-fructose 6-phosphate [RHEA:11816]
Member: triose-phosphate isomerase (EC 5.3.1.1). Genes: tpiA (SAMN05421797_1011481, A0A1N6S1L9)
  D-glyceraldehyde 3-phosphate = dihydroxyacetone phosphate [RHEA:18585]
Member: phosphoenolpyruvate carboxykinase (ATP) (EC 4.1.1.49). Genes: pckA (SAMN05421797_101103, A0A1N6NRH9)
  oxaloacetate + ATP = phosphoenolpyruvate + ADP + CO2 [RHEA:18617]
Member: pyruvate carboxylase (EC 6.4.1.1). Genes: SAMN05421797_1011671 (A0A1N6SHW2)
  hydrogencarbonate + pyruvate + ATP = oxaloacetate + ADP + phosphate + H(+) [RHEA:20844]
